Organism: Staphylococcus saccharolyticus. Proteins placed by automatic annotation (unreviewed entries).

Sub-pathway: phenylpyruvate from prephenate
Step 1 of 1: prephenate dehydratase (EC 4.2.1.51). Genes: pheA (NCTC11807_01093, A0A380H4V9)
  prephenate + H(+) = 3-phenylpyruvate + CO2 + H2O [RHEA:21648]

Pathway: L-phenylalanine biosynthesis (amino-acid biosynthesis) in Staphylococcus saccharolyticus.
